A KEGG organism pathway
Organism: Carcharhinus amblyrhynchos (grey reef shark)
The steps and any description are KEGG's general ones. This genome's genes are matched to them by orthology.
Only part of this genome's gene assignments is listed here.

[Reactions]
O-Phosphoseryl-tRNA(Sec) + Selenophosphoric acid => L-Selenocysteinyl-tRNA(Sec). O-Phosphoseryl-tRNA(Sec) + Selenophosphoric acid + H2O <=> L-Selenocysteinyl-tRNA(Sec) + 2 Orthophosphate (R08224, EC 2.9.1.2). Catalysed by O-phospho-L-seryl-tRNASec:L-selenocysteinyl-tRNA synthase: sepsecs (145343242).

This pathway is Selenocompound metabolism - Carcharhinus amblyrhynchos (grey reef shark).
KEGG pathway camb00450
Class: Metabolism > Metabolism of other amino acids
